# Osteoclast differentiation - Sarcophilus harrisii (Tasmanian devil)
KEGG pathway shr04380
Organism: Sarcophilus harrisii (Tasmanian devil) (Eukaryotes > Animals > Mammals > other Metatheria)
The steps and any description are KEGG's general ones. This genome's genes are matched to them by orthology.
Class: Organismal Systems > Development and regeneration

Interactions and regulation (reference wiring, genes placed by orthology):
Key: -> activation, -| inhibition, => induced expression, =| repressed expression, --- binding, -+- dissociation, ..> indirect effect, -/- lost interaction, ... state change.
CSF1 -> CSF1R
CSF1R -> GRB2; PIK3R1 group (PIK3R1, PIK3R2, PIK3R3, PIK3CB, PIK3CA, PIK3CD) (indirect effect)
GRB2 -> MAPK1/MAPK3 (indirect effect)
PIK3R1 group -> AKT3/AKT1/AKT2 (indirect effect)
IFNG -> IFNGR1/IFNGR2
IFNGR1/IFNGR2 -> STAT1 (indirect effect)
STAT1 -| TRAF6/TRAF2 (indirect effect)
TRAF6/TRAF2 -> the complex of MAP3K7 + TAB1/TAB2
TRAF6/TRAF2 --- LCK/FYN; GAB2
TRAF6/TRAF2 -> RAC1; MAP3K14 (indirect effect)
LCK/FYN -> PIK3R1 group (indirect effect)
MAP3K14 -> CHUK (phosphorylation)
CHUK -> RELB/NFKB2 (phosphorylation)
RELB/NFKB2 => NFATC1; 100914443 [IFNB]
GAB2 --- PLCG2
RAC1 -> NCF2 group (NCF2, NCF1, NCF4, 100932491 [CYBA])
IL1A/IL1B -> 100913514 [IL1R1]
100913514 [IL1R1] -> TRAF6/TRAF2 (indirect effect)
CYLD -| TRAF6/TRAF2
CYLD --- SQSTM1
SQSTM1 --- TRAF6/TRAF2
TNF -> TNFRSF1A
TNFRSF1A -> TRAF6/TRAF2
TGFB1/TGFB2 -> TGFBR1/TGFBR2
TNFRSF11B -| TNFSF11
TNFSF11 -> TNFRSF11A
TNFRSF11A -> TRAF6/TRAF2
TNFRSF11A -> BTK/TEC (indirect effect)
TNFRSF11A -> FCGR2B/FCGR3B; TYROBP (phosphorylation, indirect effect)
BTK/TEC -> PLCG2 (phosphorylation)
BTK/TEC --- BLNK/LCP2
BLNK/LCP2 --- PLCG2
FHL2 -| TRAF6/TRAF2
MAP3K7 -> MAP2K1; MAP2K7 (phosphorylation, indirect effect)
MAP3K7 -> IKBKB (phosphorylation)
IKBKB phosphorylates NFKBIA
NFKBIA -+- NFKB1/RELA
NFKB1/RELA => NFATC1; 100914443 [IFNB]
MAP2K7 -> MAPK9/MAPK10/MAPK8 (phosphorylation)
MAPK9/MAPK10/MAPK8 -> FOS group (FOS, FOSL1, FOSL2, FOSB, JUN, JUND, JUNB) (phosphorylation)
FOS group => NFATC1; 100914443 [IFNB]; CTSK; ACP5; CALCR; ITGB3
the complex of 100927680 [LILR] group (100927680 [LILR], 105750110 [LILR], 105750197 [LILR], 116422931 [LILR], 116422932 [LILR]) + FCGR2B/FCGR3B --- SYK
SYK -> BLNK/LCP2 (phosphorylation)
the complex of TREM2/SIRPA/100922951 [SIRPA_B1_G] + TYROBP --- SYK
Hydrogen peroxide -> MAPK14 group (MAPK14, MAPK13, MAPK12, MAPK11); MAPK9/MAPK10/MAPK8 (indirect effect)
MAPK14 group -> FOS group (phosphorylation)
PPP3CC group (PPP3CC, PPP3CB, PPP3CA, PPP3R1) -> NFATC1 (dephosphorylation)
NFATC1 => CTSK; ACP5; CALCR; ITGB3
100914443 [IFNB] -> IFNAR1/IFNAR2
IFNAR1/IFNAR2 --- JAK1/TYK2
JAK1/TYK2 -> STAT1/STAT2 (phosphorylation)
STAT1/STAT2 --- IRF9
IRF9 -| FOS (indirect effect)
SOCS1/SOCS3/105750824 [SOCS1] --- JAK1/TYK2
CAMK4 -> CREB1 (phosphorylation)
CREB1 => CTSK; ACP5; CALCR; ITGB3; FOS
PPARG => FOS

Genes:
CSF1 (100930278): macrophage colony-stimulating factor 1 isoform X2 [K05453]
CSF1R (100916950): macrophage colony-stimulating factor 1 receptor [K05090; EC 2.7.10.1]
GRB2 (100928380): growth factor receptor-bound protein 2 [K04364]
MAPK1 (100913231): mitogen-activated protein kinase 1 isoform X1 [K04371; EC 2.7.11.24]
MAPK3 (100934330): mitogen-activated protein kinase 3 [K04371; EC 2.7.11.24]
PIK3CB (100929811): phosphatidylinositol 4,5-bisphosphate 3-kinase catalytic subunit beta isoform [K00922; EC 2.7.1.153]
PIK3CA (100932099): phosphatidylinositol 4,5-bisphosphate 3-kinase catalytic subunit alpha isoform [K00922; EC 2.7.1.153]
PIK3CD (105749979): phosphatidylinositol 4,5-bisphosphate 3-kinase catalytic subunit delta isoform [K00922; EC 2.7.1.153]
PIK3R1 (100924976): phosphatidylinositol 3-kinase regulatory subunit alpha isoform X2 [K02649]
PIK3R2 (100926892): phosphatidylinositol 3-kinase regulatory subunit beta [K02649]
PIK3R3 (100935230): phosphatidylinositol 3-kinase regulatory subunit gamma isoform X1 [K02649]
AKT3 (100913262): RAC-gamma serine/threonine-protein kinase [K04456; EC 2.7.11.1]
AKT1 (100917987): RAC-alpha serine/threonine-protein kinase [K04456; EC 2.7.11.1]
AKT2 (100925440): RAC-beta serine/threonine-protein kinase [K04456; EC 2.7.11.1]
IFNG (105750683): interferon gamma [K04687]
IFNGR1 (111720994): interferon gamma receptor 1 [K05132]
IFNGR2 (100929576): interferon gamma receptor 2 [K05133]
STAT1 (105749862): signal transducer and activator of transcription 1-alpha/beta [K11220]
IL1A (105749132): interleukin-1 alpha [K04383]
IL1B (100922350): interleukin-1 beta [K04519]
100913514: interleukin-1 receptor type 1 isoform X1 [K04386]
TNF (100921875): tumor necrosis factor [K03156]
TNFRSF1A (100919788): tumor necrosis factor receptor superfamily member 1A [K03158]
TGFB1 (100932607): LOW QUALITY PROTEIN: transforming growth factor beta-1 proprotein [K13375]
TGFB2 (100914910): transforming growth factor beta-2 proprotein [K13376]
TGFBR1 (100913844): TGF-beta receptor type-1 isoform X1 [K04674; EC 2.7.11.30]
TGFBR2 (100913352): TGF-beta receptor type-2 [K04388; EC 2.7.11.30]
TNFSF11 (105750026): tumor necrosis factor ligand superfamily member 11 [K05473]
TNFRSF11A (100914694): LOW QUALITY PROTEIN: tumor necrosis factor receptor superfamily member 11A [K05147]
TNFRSF11B (100931461): tumor necrosis factor receptor superfamily member 11B [K05148]
TRAF2 (100934749): TNF receptor-associated factor 2 isoform X1 [K03173; EC 2.3.2.27]
TRAF6 (100922331): TNF receptor-associated factor 6 [K03175; EC 2.3.2.27]
LCK (100922118): tyrosine-protein kinase Lck [K05856; EC 2.7.10.2]
FYN (100923088): tyrosine-protein kinase Fyn isoform X1 [K05703; EC 2.7.10.2]
MAP3K14 (100918124): mitogen-activated protein kinase kinase kinase 14 [K04466; EC 2.7.11.25]
CHUK (100913624): inhibitor of nuclear factor kappa-B kinase subunit alpha isoform X1 [K04467; EC 2.7.11.10]
RELB (100921426): transcription factor RelB isoform X1 [K09253]
NFKB2 (100923463): nuclear factor NF-kappa-B p100 subunit [K04469]
MAP3K7 (100920997): mitogen-activated protein kinase kinase kinase 7 isoform X1 [K04427; EC 2.7.11.25]
TAB1 (100917609): TGF-beta-activated kinase 1 and MAP3K7-binding protein 1 [K04403]
TAB2 (100930713): TGF-beta-activated kinase 1 and MAP3K7-binding protein 2 isoform X1 [K04404]
IKBKG (100926701): NF-kappa-B essential modulator isoform X3 [K07210]
IKBKB (100928932): inhibitor of nuclear factor kappa-B kinase subunit beta isoform X1 [K07209; EC 2.7.11.10]
NFKBIA (100919027): LOW QUALITY PROTEIN: NF-kappa-B inhibitor alpha [K04734]
RELA (100932473): transcription factor p65 [K04735]
NFKB1 (100917619): nuclear factor NF-kappa-B p105 subunit isoform X1 [K02580]
NFATC2 (100920251): nuclear factor of activated T-cells, cytoplasmic 2 isoform X2 [K17332]
NFATC1 (100926364): nuclear factor of activated T-cells, cytoplasmic 1 isoform X1 [K04446]
100914443: interferon beta [K05415]
MAP2K1 (100921899): dual specificity mitogen-activated protein kinase kinase 1 isoform X1 [K04368; EC 2.7.12.2]
MAPK14 (100925013): mitogen-activated protein kinase 14 isoform X2 [K04441; EC 2.7.11.24]
MAPK13 (100925447): mitogen-activated protein kinase 13 [K04441; EC 2.7.11.24]
MAPK12 (100928729): mitogen-activated protein kinase 12 isoform X1 [K04441; EC 2.7.11.24]
MAPK11 (100928990): LOW QUALITY PROTEIN: mitogen-activated protein kinase 11 [K04441; EC 2.7.11.24]
MAP2K7 (100926110): dual specificity mitogen-activated protein kinase kinase 7 isoform X1 [K04431; EC 2.7.12.2]
MAPK9 (100924267): mitogen-activated protein kinase 9 isoform X1 [K04440; EC 2.7.11.24]
MAPK10 (100928480): mitogen-activated protein kinase 10 isoform X1 [K04440; EC 2.7.11.24]
MAPK8 (100930815): mitogen-activated protein kinase 8 isoform X1 [K04440; EC 2.7.11.24]
FOS (100924435): proto-oncogene c-Fos [K04379]
FOSB (100932182): protein fosB isoform X1 [K09029]
FOSL2 (116421499): fos-related antigen 2 isoform X1 [K09030]
FOSL1 (100930035): fos-related antigen 1 [K04502]
JUN (116423739): transcription factor AP-1 [K04448]
JUND (100928177): LOW QUALITY PROTEIN: transcription factor jun-D [K04449]
JUNB (116420754): transcription factor jun-B [K09028]
RAC1 (100919657): ras-related C3 botulinum toxin substrate 1 isoform X1 [K04392]
100932491: cytochrome b-245 light chain isoform X1 [K08009]
NCF2 (100922051): neutrophil cytosol factor 2 [K08010]
NCF1 (100920650): neutrophil cytosol factor 1 [K08011]
NCF4 (100934453): neutrophil cytosol factor 4 [K08012]
BTK (100929183): tyrosine-protein kinase BTK [K07370; EC 2.7.10.2]
TEC (100927630): tyrosine-protein kinase Tec [K07364; EC 2.7.10.2]
100927680: immunoglobulin superfamily member 1-like [K06512]
105750110: leukocyte immunoglobulin-like receptor subfamily B member 4 [K06512]
105750197: platelet glycoprotein VI-like isoform X1 [K06512]
116422931: platelet glycoprotein VI-like isoform X1 [K06512]
116422932: leukocyte immunoglobulin-like receptor subfamily A member 5 [K06512]
FCGR2B (100924400): low affinity immunoglobulin gamma Fc region receptor II-b [K12560]
FCGR3B (100924138): low affinity immunoglobulin gamma Fc region receptor III-B [K06463]
TREM2 (100917258): triggering receptor expressed on myeloid cells 2 isoform X1 [K14378]
SIRPA (100914684): tyrosine-protein phosphatase non-receptor type substrate 1 isoform X1 [K06551]
100922951: LOW QUALITY PROTEIN: signal-regulatory protein beta-1-like [K06551]
TYROBP (100922718): TYRO protein tyrosine kinase-binding protein [K07992]
SYK (100932859): tyrosine-protein kinase SYK isoform X1 [K05855; EC 2.7.10.2]
BLNK (100935336): B-cell linker protein isoform X1 [K07371]
LCP2 (100921649): lymphocyte cytosolic protein 2 [K07361]
PLCG2 (100919206): 1-phosphatidylinositol 4,5-bisphosphate phosphodiesterase gamma-2 isoform X2 [K05859; EC 3.1.4.11]
ITPR1 (100918532): inositol 1,4,5-trisphosphate receptor type 1 isoform X7 [K04958]
ITPR2 (100921270): inositol 1,4,5-trisphosphate receptor type 2 [K04959]
ITPR3 (100916996): inositol 1,4,5-trisphosphate receptor type 3 isoform X2 [K04960]
ATP2A1 (100918964): sarcoplasmic/endoplasmic reticulum calcium ATPase 1 isoform X1 [K05853; EC 7.2.2.10]
ATP2A2 (100922099): sarcoplasmic/endoplasmic reticulum calcium ATPase 2 isoform X1 [K05853; EC 7.2.2.10]
ATP2A3 (105750215): sarcoplasmic/endoplasmic reticulum calcium ATPase 3 [K05853; EC 7.2.2.10]
TMEM64 (100916827): transmembrane protein 64 [K26770]
PPP3CC (100915297): serine/threonine-protein phosphatase 2B catalytic subunit gamma isoform isoform X2 [K04348; EC 3.1.3.16]
PPP3CB (100917281): serine/threonine-protein phosphatase 2B catalytic subunit beta isoform isoform X1 [K04348; EC 3.1.3.16]
PPP3CA (100918408): serine/threonine-protein phosphatase 2B catalytic subunit alpha isoform isoform X1 [K04348; EC 3.1.3.16]
PPP3R1 (100918689): calcineurin subunit B type 1 isoform X2 [K06268]
CAMK4 (100920792): calcium/calmodulin-dependent protein kinase type IV [K05869; EC 2.7.11.17]
CREB1 (100913327): cyclic AMP-responsive element-binding protein 1 isoform X1 [K05870]
SPI1 (100932651): transcription factor PU.1 isoform X2 [K09438]
MITF (100933029): microphthalmia-associated transcription factor isoform X5 [K09455]
CTSK (100917440): cathepsin K [K01371; EC 3.4.22.38]
ACP5 (100920615): tartrate-resistant acid phosphatase type 5 isoform X1 [K14379; EC 3.1.3.2]
CALCR (105749785): LOW QUALITY PROTEIN: calcitonin receptor [K04576]
ITGB3 (100920734): integrin beta-3 [K06493]
PPARG (100934154): peroxisome proliferator-activated receptor gamma isoform X1 [K08530]
IFNAR1 (100919064): LOW QUALITY PROTEIN: interferon alpha/beta receptor 1 [K05130]
IFNAR2 (105750087): interferon alpha/beta receptor 2 isoform X1 [K05131]
JAK1 (100916991): tyrosine-protein kinase JAK1 isoform X1 [K11217; EC 2.7.10.2]
TYK2 (100927743): non-receptor tyrosine-protein kinase TYK2 isoform X1 [K11219; EC 2.7.10.2]
STAT2 (100933167): signal transducer and activator of transcription 2 isoform X1 [K11221]
IRF9 (100916853): interferon regulatory factor 9 isoform X3 [K04693]
SOCS1 (100917658): suppressor of cytokine signaling 1 [K04694]
105750824: suppressor of cytokine signaling 1 [K04694]
SOCS3 (100934360): suppressor of cytokine signaling 3 [K04696]
GAB2 (100928367): GRB2-associated-binding protein 2 isoform X1 [K08091]
FHL2 (100929571): four and a half LIM domains protein 2 isoform X2 [K14380]
CYLD (100931361): ubiquitin carboxyl-terminal hydrolase CYLD isoform X1 [K08601; EC 3.4.19.12]
SQSTM1 (100924705): sequestosome-1 isoform X1 [K14381]
